Photosynthesis > photophosphorylation > cytochrome b6/f complex > apocytochrome b component PetB
Chenopodium quinoa, MapMan bin assignment (MapMan store resource 546)

Identifier: 1.1.2.2
Parent bin: Photosynthesis > photophosphorylation > cytochrome b6/f complex

Genes assigned to this bin (1):
- yp_009380160.1
